A KEGG organism pathway
Organism: Cyprinodon variegatus (sheepshead minnow) (Eukaryotes > Animals > Fishes > other Teleostei)
The steps and any description are KEGG's general ones. This genome's genes are matched to them by orthology.

[Interactions and regulation (reference wiring, genes placed by orthology)]
- atm phosphorylates brca1.
- brca1 binds 107091205 [BRIP1], bard1, rbbp8, palb2 and abraxas1.
- brca1 is linked to brca2 and sem1 (relation type not given).
- rbbp8 binds mre11a.
- 107091205 [BRIP1] binds topbp1.
- brca2 binds sem1.
- palb2 binds brca2.
- rad50 binds mre11a and rbbp8.
- rad50 is linked to nbn (relation type not given).
- babam1 binds babam2, brcc3 and abraxas1.
- babam1 is linked to uimc1 (relation type not given).
- sycp3 inhibits brca2.

[Genes]
- pnpt1 (107089891): polyribonucleotide nucleotidyltransferase 1, mitochondrial [K00962; EC 2.7.7.8]
- cdk1 (107092940): cyclin-dependent kinase 1 [K02087; EC 2.7.11.22, 2.7.11.23]
- cdk2 (107082114): cyclin-dependent kinase 2 [K02206; EC 2.7.11.22]
- mcm5 (107094630): DNA replication licensing factor MCM5 [K02209; EC 5.6.2.3]
- mcm7 (107092932): DNA replication licensing factor MCM7 isoform X1 [K02210; EC 5.6.2.3]
- mcm4 (107102860): DNA replication licensing factor MCM4 [K02212; EC 5.6.2.3]
- chek1 (107098496): serine/threonine-protein kinase Chk1 [K02216; EC 2.7.11.1]
- pold1 (107095131): DNA polymerase delta catalytic subunit isoform X1 [K02327; EC 2.7.7.7]
- pold2 (107092755): DNA polymerase delta subunit 2 [K02328]
- mcm2 (107103376): DNA replication licensing factor MCM2 [K02540; EC 5.6.2.3]
- mcm3 (107095670): DNA replication licensing factor MCM3 [K02541; EC 5.6.2.3]
- mcm6 (107086802): DNA replication licensing factor MCM6 [K02542; EC 5.6.2.3]
- rad1 (107085814): cell cycle checkpoint protein RAD1 [K02830; EC 3.1.11.2]
- ssbp1 (107085429): single-strand DNA-binding protein [K03111]
- top3b (107092431): LOW QUALITY PROTEIN: DNA topoisomerase 3-beta-1 [K03165; EC 5.6.2.1]
- top3a (107093105): DNA topoisomerase 3-alpha [K03165; EC 5.6.2.1]
- pold4 (107104526): DNA polymerase delta subunit 4 [K03505]
- tp53 (107087774): cellular tumor antigen p53 isoform X1 [K04451]
- rad51 (107094791): DNA repair protein RAD51 homolog 1 [K04482]
- atm (107096999): serine-protein kinase ATM isoform X1 [K04728; EC 2.7.11.1]
- atr (107085125): serine/threonine-protein kinase ATR isoform X1 [K06640; EC 2.7.11.1]
- chek2 (107105136): serine/threonine-protein kinase Chk2-like [K06641; EC 2.7.11.1]
- rad17 (107088018): cell cycle checkpoint protein [K06662]
- 107088102: replication protein A 70 kDa DNA-binding subunit-like [K07466]
- rpa1 (107090245): replication protein A 70 kDa DNA-binding subunit [K07466]
- mlh1 (107088086): DNA mismatch repair protein MLH1 [K08734]
- msh6 (107089290): DNA mismatch repair protein MSH6 [K08737]
- brca2 (107092105): breast cancer type 2 susceptibility protein isoform X1 [K08775]
- mus81 (107095363): crossover junction endonuclease MUS81 [K08991; EC 3.1.22.-]
- slx4 (107083411): structure-specific endonuclease subunit SLX4 [K10484]
- 107094607: ubiquitin-conjugating enzyme E2 N-like [K10580; EC 2.3.2.23]
- ube2na (107103559): ubiquitin-conjugating enzyme E2 N [K10580; EC 2.3.2.23]
- herc2 (107095406): E3 ubiquitin-protein ligase HERC2 isoform X1 [K10595; EC 2.3.2.26]
- brca1 (107094717): breast cancer type 1 susceptibility protein isoform X1 [K10605; EC 2.3.2.27]
- rad18 (107093339): E3 ubiquitin-protein ligase RAD18 isoform X1 [K10627; EC 2.3.2.27]
- rnf8 (107105108): E3 ubiquitin-protein ligase RNF8 isoform X1 [K10667; EC 2.3.2.27]
- bard1 (107088042): BRCA1-associated RING domain protein 1 isoform X1 [K10683]
- topbp1 (107098261): topoisomerase (DNA) II binding protein 1 [K10728]
- recql4 (107103156): ATP-dependent DNA helicase Q4 isoform X1 [K10730; EC 5.6.2.4]
- rpa2 (107085111): replication factor A2 [K10739]
- rpa3 (107102742): replication factor A3 [K10740]
- dna2 (107092167): DNA replication ATP-dependent helicase/nuclease DNA2 isoform X1 [K10742; EC 5.6.2.3, 3.1.-.-]
- exo1 (107095085): exonuclease 1 [K10746; EC 3.1.-.-]
- lig1 (107092640): DNA ligase 1 [K10747; EC 6.5.1.1, 6.5.1.6, 6.5.1.7]
- mre11a (107086354): double-strand break repair protein MRE11 [K10865]
- rad50 (107094318): DNA repair protein RAD50 [K10866; EC 3.6.-.-]
- nbn (107096313): nibrin [K10867]
- rad51c (107099259): RAD51-like protein 2 [K10870]
- rad51d (107089387): RAD51-like protein 3 [K10871]
- rad52 (107103962): DNA repair and recombination protein RAD52 [K10873]
- rad54l (107102786): DNA repair and recombination protein RAD54 and RAD54-like protein [K10875; EC 5.6.2.-]
- rad54b (107082334): DNA repair and recombination protein RAD54B [K10877; EC 5.6.2.-]
- xrcc3 (107098160): DNA-repair protein XRCC3 [K10880]
- sem1 (107085849): 26S proteasome complex subunit DSS1 [K10881]
- eme1 (107091465): crossover junction endonuclease EME1 isoform X1 [K10882; EC 3.1.22.-]
- fancm (107088066): fanconi anemia group M protein [K10896]
- palb2 (107099327): partner and localizer of BRCA2 [K10897]
- recql5 (107087448): ATP-dependent DNA helicase Q5 [K10902; EC 5.6.2.4]
- hus1 (107103060): HUS1 checkpoint protein [K10903]
- atrip (107093164): ATR interacting protein [K10905]
- rmi1 (107084464): RecQ-mediated genome instability protein 1 [K10990]
- rad9a (107085688): cell cycle checkpoint control protein RAD9A [K10994; EC 3.1.11.2]
- rtel1 (107100396): regulator of telomere elongation helicase 1 [K11136; EC 5.6.2.3]
- 107080913: histone H2A-like [K11251]
- 107081208: histone H2A-like [K11251]
- 107089068: histone H2A-like [K11251]
- 107089845: histone H2AX [K11251]
- 107090517: histone H2A-like [K11251]
- 107090619: histone H2A-like [K11251]
- 107090620: histone H2A-like isoform X1 [K11251]
- 107090687: core histone macro-H2A.1 isoform X1 [K11251]
- 107091988: histone H2A [K11251]
- 107092970: histone H2A-like [K11251]
- 107096859: late histone H2A.2.2-like [K11251]
- 107102619: histone H2A.V [K11251]
- 107102779: histone H2A-like [K11251]
- 107104396: histone H2A.Z [K11251]
- 107104433: histone H2A-like [K11251]
- pds5b (107088134): sister chromatid cohesion protein PDS5 [K11267]
- pds5a (107099098): sister chromatid cohesion protein PDS5 [K11267]
- 107090502: histone H1-like [K11275]
- 107098025: protamine-like protein [K11275]
- 107103724: histone H1-like [K11275]
- brcc3 (107095108): lys-63-specific deubiquitinase BRCC36 [K11864; EC 3.4.19.-]
- babam2 (107091103): BRCA1-A complex subunit BRE isoform X1 [K12173]
- slx1b (107103120): structure-specific endonuclease subunit SLX1 [K15078; EC 3.6.1.-]
- gen1 (107081239): holliday junction resolvase GEN1/YEN1 [K15338; EC 3.1.-.-]
- 107091205: Fanconi anemia group J protein-like [K15362; EC 5.6.2.3]
- rmi2 (107083068): RecQ-mediated genome instability protein 2 [K15365]
- pias4a (107089726): E3 SUMO-protein ligase PIAS4 [K16065; EC 2.3.2.27]
- sycp3 (107090424): synaptonemal complex protein 3 isoform X1 [K19528]
- rbbp8 (107097669): DNA endonuclease RBBP8 [K20773; EC 3.1.-.-]
- abraxas1 (107096391): BRCA1-A complex subunit Abraxas [K20774]
- uimc1 (107090289): BRCA1-A complex subunit RAP80 [K20775]
- babam1 (107094682): BRISC and BRCA1-A complex member 1 isoform X1 [K20776]
- rnf168 (107102848): E3 ubiquitin-protein ligase RNF168 [K20779; EC 2.3.2.31]
- mdc1 (107082213): mediator of DNA damage checkpoint protein 1 [K20780]
- tp53bp1 (107091070): tumor suppressor p53-binding protein 1 [K20915]
- nsmce2 (107089618): E3 SUMO-protein ligase NSE2 [K22756; EC 2.3.2.-]
- fignl1 (107088145): fidgetin-like protein 1 [K22766; EC 5.6.2.-]
- smc5 (107087464): structural maintenance of chromosomes protein 5 [K22803]
- 107090016: DNA repair-scaffolding protein [K22806]
- spidr (107102856): DNA repair-scaffolding protein [K22806]
- nsmce1 (107083422): non-structural maintenance of chromosomes element 1 homolog [K22817; EC 2.3.2.27]
- ndnl2 (107096781): non-structural maintenance of chromosomes element 3 [K22823]
- zswim7 (107091729): zinc finger SWIM domain-containing protein 7 [K25770]

This pathway is Homologous recombination - Cyprinodon variegatus (sheepshead minnow).
KEGG pathway cvg03440
Class: Genetic Information Processing > Replication and repair
